L-proline biosynthesis in Extibacter muris

Class: Amino-acid biosynthesis. Proteins placed by automatic annotation (unreviewed entries).

Sub-pathway: L-glutamate 5-semialdehyde from L-glutamate
Step 1 of 2: glutamate 5-kinase (EC 2.7.2.11). Genes: proB (E1963_10855, A0A4R4FDT1)
  L-glutamate + ATP = L-glutamyl 5-phosphate + ADP [RHEA:14877]
Step 2 of 2: glutamate-5-semialdehyde dehydrogenase (EC 1.2.1.41). Genes: proA (E1963_10860, A0A4R4FFA9)
  L-glutamate 5-semialdehyde + phosphate + NADP(+) = L-glutamyl 5-phosphate + NADPH + H(+) [RHEA:19541]

Sub-pathway: L-proline from L-glutamate 5-semialdehyde
Step 1 of 1: pyrroline-5-carboxylate reductase (EC 1.5.1.2). Genes: proC (E1963_00140, A0A4R4FHR1)
  L-proline + NAD(+) = (S)-1-pyrroline-5-carboxylate + NADH + 2 H(+) [RHEA:14105]
  L-proline + NADP(+) = (S)-1-pyrroline-5-carboxylate + NADPH + 2 H(+) [RHEA:14109]
Step 1 of 1: pyrroline-5-carboxylate reductase (EC 1.5.1.2). Genes: proC (E1963_12840, A0A4R4FCN1), proC (E1963_11795, A0A4R4FEX7)
  L-proline + NADP(+) = (S)-1-pyrroline-5-carboxylate + NADPH + 2 H(+) [RHEA:14109]
  L-proline + NAD(+) = (S)-1-pyrroline-5-carboxylate + NADH + 2 H(+) [RHEA:14105]
